Lysine metabolism in Streptomyces rochei NRRL B 2410
Subsystem of EMBL GEMs Streptomyces rochei NRRL B 2410, a genome-scale metabolic model of Streptomyces rochei NRRL B 2410. It holds 6 reactions and 5 genes.
The model file names no subsystems; reactions are grouped by the subsystem or pathway that their identifiers have in BiGG, VMH, KEGG or MetaCyc, so a group may be only a fragment of its pathway.

1. Lysine oxygenase, EC 1.13.12.2
   L-Lysine + O2 → CO2 + H+ + H2O + 5-Aminopentanamide  (cytosol)
   Genes: WP_086878413.1

2. APENTAMAH, EC 3.5.1.30
   H2O + 5-Aminopentanamide → 5-Aminopentanoate + Ammonia  (cytosol)
   Genes: P7W03_RS07155

3. 5-aminopentanoate:2-oxoglutarate aminotransferase, EC 2.6.1.48
   2-Oxoglutarate + 5-Aminopentanoate ⇌ L-Glutamate + 5-Oxopentanoate  (cytosol)
   Genes: WP_086877901.1

4. Glutarate-semialdehyde:NAD+ oxidoreductase, EC 1.2.1.20
   H2O + Nicotinamide adenine dinucleotide + 5-Oxopentanoate → 2 H+ + Nicotinamide adenine dinucleotide - reduced + Glutarate  (cytosol)
   Genes: P7W03_RS20775 or WP_086878462.1

5. Glutaryl-CoA synthetase, EC 6.2.1.6
   ATP + Coenzyme A + Glutarate → ADP + Phosphate + Glutaryl-CoA  (cytosol)

6. Glutaryl-CoA dehydrogenase (citosol), EC 1.3.99.7
   Flavin adenine dinucleotide oxidized + H+ + Glutaryl-CoA → Crotonoyl-CoA + CO2 + Flavin adenine dinucleotide reduced  (cytosol)

Genes: P7W03_RS07155, WP_086877901.1, WP_086878413.1, P7W03_RS20775, WP_086878462.1